Organism: Rattus norvegicus (translated from human by orthology)

Regulation collected from pathway and interaction resources:
1. Cdk2 inhibits [this gene product] [BioGRID, HINT, HPRD, HPRD-phos, Kinexus, PhosphoPoint, PhosphoSite, REACH, SIGNOR, Sparser, dbPTM, iPTMnet, phosphoELM; PMID 11278991, 18243139, 17287340, 17924679, 18212344, 19651622, 20068231, 16376875, 12058066, 15190079, 16083285, 17081983, 81161106, 17535915, 17942908, 18165222, 20333249, 23840880, 24998852, 26993766, 32076484, 32092641, 14670079, 19561638, 19933706, 19933848, 21272329, 22285574, 23627734, 24282525, 24282781, 24290756, 25531824, 25590559, 25918010, 25922180, 26123729, 27553022, 27998958, 30478982, 34201061, 16565220, 18220336, 18318008, 18669648, 18691976, 19007248, 19367720, 19369195, 19413330, 19690332]
2. Cdk1 (Cyclin-dependent kinase 1) inhibits [this gene product] [ELM, HPRD, HPRD-phos, Kinexus, NetworKIN, PhosphoPoint, PhosphoSite, REACH, RLIMS-P, SIGNOR, Sparser, dbPTM, iPTMnet, phosphoELM; PMID 12058066, 11278991, 17287340, 20068231, 14670079, 15190079, 16083285, 17081983, 17570479, 7213797, 81161106, 26536659, 16912078, 19933706, 22285574, 25908633, 27253419, 27553022, 27619510, 17924679, 18669648, 20333249]
3. A0A8I5ZXM5 acts on [this gene product] [PhosphoSite, iPTMnet; PMID 15082766, 16565220, 16912078, 18318008, 18491316, 19367720, 19562805, 20058876, 20230923, 21472563, 23628362, 24857377, 30453269, 32606971]
4. Cdkn2b (Cyclin-dependent kinase 4 inhibitor B) inhibits [this gene product] [HINT, InnateDB, SIGNOR, SPIKE; PMID 15989956, 16679321, 16957780, 23851489, 25600590, 29283500, 19901969, 14636574]
5. Plk1 activates [this gene product] [HPRD, HPRD-phos, Kinexus, PhosphoPoint, PhosphoSite, REACH, RLIMS-P, SIGNOR, Sparser, iPTMnet, phosphoELM; PMID 15190079, 19413330, 19651622, 20068231, 17081983, 20352051, 27619510]
6. A0A0G2K100 acts on [this gene product] [HINT, HPRD, IntAct, PhosphoPoint, SPIKE; PMID 12882984, 16957780, 33961781]
7. Alk acts on [this gene product] [HPRD, PhosphoPoint, PhosphoSite; PMID 11888936, 11110708, 9819383]
8. Grk5 acts on [this gene product] [REACH, RLIMS-P, Sparser, iPTMnet; PMID 22467873, 27326393, 33507833]
9. Plk2 activates [this gene product] [PhosphoSite, REACH, RLIMS-P, Reactome, SIGNOR, iPTMnet; PMID 15190079, 20352051, 25590559]
10. Usp36 activates [this gene product] [HINT, SIGNOR; PMID 19679658, 33961781, 19208757]
11. A6JH03 acts on [this gene product] [PhosphoSite, Sparser, iPTMnet; PMID 23851489, 35056661]
12. A6K295 acts on [this gene product] [HPRD, PhosphoSite, REACH, iPTMnet, phosphoELM; PMID 20333249, 27998958]
13. Akt1 (RAC-alpha serine/threonine-protein kinase) inhibits [this gene product] [InnateDB, PhosphoSite, SIGNOR; PMID 18931307, 25071014]
14. Aurkb (Aurora kinase B) activates [this gene product] [IntAct, PhosphoSite, Sparser, Wang; PMID 24857377, 32606971]
15. Nek2l1 acts on [this gene product] [PhosphoSite, Sparser, iPTMnet; PMID 23851489, 35056661]
16. A0A8I6A6S0 acts on [this gene product] [REACH, iPTMnet; PMID 27998958]
17. A6HJD2 activates [this gene product] [BioGRID, Wang; PMID 15184379]
18. A6HJQ8 acts on [this gene product] [PhosphoPoint, SPIKE; PMID 14743216]
19. A6J6Z9 inhibits [this gene product] [SIGNOR; PMID 20864535]
20. A6K8Y7 activates [this gene product] [InnateDB, Wang; PMID 19103589]
21. Chuk activates [this gene product] [REACH, SIGNOR, Sparser; PMID 24290756]
22. Dusp3 inhibits [this gene product] [SIGNOR; PMID 33777934]
23. Mapk8 activates [this gene product] [NetworKIN, PhosphoNetworks, Wang; PMID 17570479]
24. Myc (Myc proto-oncogene protein) activates [this gene product] [SPIKE, Wang; PMID 17093053]
25. Padi4 (Protein-arginine deiminase type-4) activates [this gene product] [SPIKE; PMID 19843866]
26. Prkca acts on [this gene product] [HPRD, NetworKIN, PhosphoSite, phosphoELM; PMID 17570479]
27. Signalling regulators without a cited paper, each activates [this gene product]: A0A8J8XNH3, Cdk9, Dyrk1b, Mapkapk5, Prkch, Stk16, Tnni3k, Tyk2 [PhosphoNetworks, Wang]; A6HC66, A6K2L5, Arnt, Bard1, Fgr, Max, Prkaca [Wang]; Prkcd [HPRD, PhosphoNetworks, PhosphoSite, Wang, phosphoELM]
28. Signalling regulators without a cited paper, each acts on [this gene product]: A6KPK3, Csnk2a1 [PhosphoSite]; Atr, Plk3 [HPRD, PhosphoSite, iPTMnet, phosphoELM]; Map3k8 [PhosphoSite, iPTMnet]; Prkcb, Prkce, Prkcg [HPRD, PhosphoSite, phosphoELM]
29. Signalling regulators without a cited paper, each inhibits [this gene product]: Serpine1 [Wang]
30. Myc (Myc proto-oncogene protein) induces transcription of [this gene product] [DoRothEA-reviews, ENCODE-proximal, ExTRI, FANTOM4, NTNU.Curated, RegNetwork, TFactS, TRED, DoRothEA confidence A; PMID 11085504, 11983916, 14519204, 15589822, 16857742, 23271972]
31. Yy1 represses transcription of [this gene product] [ExTRI, NTNU.Curated; PMID 16170350, 9092633]
32. A6HC66 induces transcription of [this gene product] [ExTRI, TFe, DoRothEA confidence A; PMID 15310764]
33. A6HJ62 represses transcription of [this gene product] [ExTRI, NTNU.Curated; PMID 17922009]
34. Ctnnb1 induces transcription of [this gene product] [TFactS; PMID 12095419]
35. Tfap2a induces transcription of [this gene product] [ExTRI, NTNU.Curated; PMID 20145123]
36. Phosphorylation at Ser4 by Plk1 [HPRD, KEA, PhosphoSite, REACH, RLIMS-P, SIGNOR, Sparser, phosphoELM; PMID 15190079, 19413330, 19651622, 20068231, 17081983, 27619510]; Plk2 [PhosphoSite, REACH, RLIMS-P, Reactome, SIGNOR; PMID 15190079, 20352051, 25590559]; Plk3 [HPRD, PhosphoSite, phosphoELM]
37. Phosphorylation at Tyr17 by Alk [KEA; PMID 11110708, 9819383]
38. Phosphorylation at Tyr29 by Alk [KEA; PMID 11110708, 9819383]
39. Phosphorylation at Ser48 by Akt1 [PhosphoSite, SIGNOR; PMID 25071014]; Prkaca [PhosphoSite]
40. Phosphorylation at Tyr67 by Alk [KEA; PMID 11110708, 9819383]
41. Phosphorylation at Ser70 by Cdk1 [HPRD, PhosphoSite, SIGNOR, phosphoELM; PMID 19933706]; Cdk2 [HPRD, PhosphoSite, SIGNOR, phosphoELM; PMID 19933706]; Cdk2 [SIGNOR; PMID 19933706]; A6JH03 [PhosphoSite, Sparser; PMID 35056661]; Nek2l1 [PhosphoSite, Sparser; PMID 35056661]
42. Phosphorylation at Ser88 by A6JH03 [PhosphoSite, Sparser; PMID 35056661]; Nek2l1 [PhosphoSite, Sparser; PMID 35056661]; Prkaca [PhosphoSite]
43. Phosphorylation at Thr95 by Prkaca [PhosphoSite]
44. Phosphorylation at Ser125 by Cdk2 [dbPTM; PMID 16565220, 17287340, 18220336, 18318008, 18669648, 18691976, 19007248, 19367720, 19369195, 19413330, 19690332]; Chuk [REACH, SIGNOR, Sparser; PMID 24290756]; Aurkb [PhosphoSite, Sparser; PMID 32606971]; Csnk2a1 [PhosphoSite]; Prkaca [PhosphoSite]; A0A8I5ZXM5 [PhosphoSite]; Atr [HPRD, PhosphoSite, phosphoELM]
45. Phosphorylation at Ser139 by A6KPK3 [PhosphoSite]
46. Phosphorylation at Thr198 by Cdk1 [SIGNOR; PMID 12058066]; Cdk2 [PhosphoSite]
47. Phosphorylation at Thr232 by Cdk1 [SIGNOR; PMID 11278991, 12058066, 14670079]; Cdk2 [SIGNOR; PMID 11278991, 12058066]; Cdk2 [SIGNOR; PMID 11278991, 12058066]
48. Phosphorylation at Thr235 by Cdk1 [HPRD, KEA, PhosphoSite, REACH, RLIMS-P, SIGNOR, dbPTM, phosphoELM; PMID 11278991, 17287340, 20068231, 12058066, 14670079, 17570479, 25908633, 26536659, 18669648]; Cdk2 [HPRD, KEA, PhosphoSite, SIGNOR, phosphoELM; PMID 12058066, 11278991, 14670079]; A6JFS7 [HPRD, KEA, PhosphoSite, SIGNOR, phosphoELM; PMID 12058066, 11278991, 14670079]; Ccnb1 [SIGNOR; PMID 12058066]
49. Binding partners, no direction known: A0A8I5YBJ6 [HINT, HuRI, IntAct; PMID 26871637, 33961781, 25416956, 31515488]; A0A8I6G5V3 [HINT, HPRD, IntAct; PMID 15144954, 22510990, 31406141]; A6K9Y9 [HINT, IntAct; PMID 35271311, 38029384]; B2DBD9 [HINT, HPRD; PMID 15644315, 16772293]; Eif3e [HINT, IntAct, Lit-BM-17; PMID 26496610, 21988832, 23402259]; F1LN30 [HINT, SPIKE; PMID 18259216, 32786267]; Grb2 [HINT, HPRD; PMID 12577067, 9819383, 8633037]; Hemgn [HINT, IntAct, Lit-BM-17; PMID 22712502, 24740910]; Hmga1 [HINT, Lit-BM-17; PMID 16293633, 18850631]; Hmga2 [HINT, Lit-BM-17; PMID 16293633, 18850631]; Larp4 [HINT, IntAct; PMID 26496610, 35271311, 30021884]; Lyar [HINT, SPIKE; PMID 17353931, 35271311]; Pa2g4 [HINT, InnateDB, SPIKE; PMID 17951246, 26496610, 15064750]; Pelp1 [HINT, IntAct; PMID 21326211, 33961781]; Pinx1 [HINT, IntAct, SPIKE; PMID 17353931, 28255170]; Rela [HINT, Lit-BM-17, SPIKE; PMID 19074833, 14743216, 21988832]; Senp3 [HINT, HPRD, IntAct, Lit-BM-17, SPIKE; PMID 18259216, 21326211, 33961781]; Sumo2 [HINT, SPIKE; PMID 18259216, 32786267]; Tfap2a [HINT, HPRD, Lit-BM-17, SPIKE; PMID 17318229, 19074833]; Ubc [BioGRID, HINT, SPIKE; PMID 20713529, 18259216]

Target: Npm1
Identifier: P13084
Protein name: Nucleophosmin